Organism: Mammaliicoccus sciuri FDAARGOS 285, genome GCF_002209165.2 (Bacilli); 12 of 16 orthologous groups of one pathway present.

- GltA, Citrate synthase (COG0372; EC 2.3.3.16): CEP64_RS18880 (WP_048539608.1, 372 aa)
  oxaloacetate + acetyl-CoA + H2O = citrate + CoA + H(+)
- AcnA, Aconitase A (COG1048; EC 4.2.1.3): CEP64_RS20660 (WP_048543131.1, 902 aa)
  citrate = D-threo-isocitrate
- Icd, Isocitrate dehydrogenase (COG0538; EC 1.1.1.42): CEP64_RS18885 (WP_048539609.1, 422 aa)
  D-threo-isocitrate + NADP(+) = 2-oxoglutarate + CO2 + NADPH
- LeuB, Isocitrate dehydrogenase (COG0473; EC 1.1.1.42): CEP64_RS17130 (WP_078354829.1, 346 aa)
  D-threo-isocitrate + NADP(+) = 2-oxoglutarate + CO2 + NADPH
- SucA, 2-oxoglutarate dehydrogenase complex, dehydrogenase (E1) component (COG0567; EC 1.2.4.2): CEP64_RS20295 (WP_088592359.1, 928 aa)
  N(6)-[(R)-lipoyl]-L-lysyl-[protein] + 2-oxoglutarate + H(+) = N(6)-[(R)-S(8)-succinyldihydrolipoyl]-L-lysyl-[protein] + CO2
- SucD, Succinyl-CoA synthetase, alpha subunit (COG0074; EC 6.2.1.5): CEP64_RS21320 (WP_025905314.1, 302 aa), CEP64_RS27275 (WP_088592685.1, 586 aa)
  succinate + ATP + CoA = succinyl-CoA + ADP + phosphate
- SucC, Succinyl-CoA synthetase, beta subunit (COG0045; EC 6.2.1.5): CEP64_RS21325 (WP_088592400.1, 388 aa)
  succinate + ATP + CoA = succinyl-CoA + ADP + phosphate
- SdhA, Succinate dehydrogenase, flavoprotein subunit (COG1053; EC 1.3.5.1): CEP64_RS21815 (WP_058591331.1, 587 aa)
  a quinone + succinate = fumarate + a quinol
- SdhB/FrdB, Succinate dehydrogenase, Fe-S protein subunit (COG0479; EC 1.3.5.1): CEP64_RS21810 (WP_037587502.1, 269 aa)
  a quinone + succinate = fumarate + a quinol
- FumC, Fumarase hydratase, class II (COG0114; EC 4.2.1.2): CEP64_RS18080 (WP_048539839.1, 462 aa)
  (S)-malate = fumarate + H2O
- Mdh, Malate dehydrogenase (COG0039; EC 1.1.1.37): CEP64_RS15355 (WP_048540064.1, 317 aa), CEP64_RS18890 (WP_048539610.1, 310 aa)
  (S)-malate + NAD(+) = oxaloacetate + NADH + H(+)
- AllD, Malate dehydrogenase (COG2055; EC 1.1.1.37): CEP64_RS27265 (WP_058590916.1, 343 aa), CEP64_RS27270 (WP_058590915.1, 349 aa)
  (S)-malate + NAD(+) = oxaloacetate + NADH + H(+)
Not found in this genome: AcnB (COG1049), IcdM (COG2838), TtdA (COG1951), FumA (COG1838)

Pathway or system: TCA cycle.
